Protein homeostasis > ubiquitin-proteasome system > ubiquitin-fold protein conjugation > ubiquitin conjugation (ubiquitylation) > ubiquitin-conjugating E2 protein (UBC)
Fragaria vesca, MapMan bin assignment (PLAZA 5.0)

Identifier: 19.2.2.1.3
Parent bin: Protein homeostasis > ubiquitin-proteasome system > ubiquitin-fold protein conjugation > ubiquitin conjugation (ubiquitylation)

Genes assigned to this bin (13):
- FvH4_3g18500
- FvH4_5g15330
- FvH4_5g05040
- FvH4_4g19560
- FvH4_4g31740
- FvH4_1g29560
- FvH4_5g02750
- FvH4_2g39250
- FvH4_5g09050
- FvH4_6g35920
- FvH4_7g14730
- FvH4_1g12300
- FvH4_6g27280
